Amino sugar and nucleotide sugar metabolism - Akkermansia muciniphila
KEGG pathway amu00520
Organism: Akkermansia muciniphila (Prokaryotes > Bacteria > Verrucomicrobiota > Akkermansia)
Genes are placed on KEGG's reference pathway by orthology. The organism may not use every step.
Class: Metabolism > Glycan biosynthesis and metabolism

UDP-Glc biosynthesis, Glc => UDP-Glc (module M00549, complete in this genome)
1) alpha-D-Glucose => alpha-D-Glucose 6-phosphate. ATP + alpha-D-Glucose <=> ADP + alpha-D-Glucose 6-phosphate (R01786, EC 2.7.1.2). Catalysed by glucokinase: Amuc_0097, Amuc_1094.
2) alpha-D-Glucose 6-phosphate <=> D-Glucose 1-phosphate. D-Glucose 1-phosphate <=> alpha-D-Glucose 6-phosphate (R00959, EC 5.4.2.2). Catalysed by phosphoglucomutase: Amuc_0155.
3) D-Glucose 1-phosphate <=> UDP-glucose. UTP + D-Glucose 1-phosphate <=> Diphosphate + UDP-glucose (R00289, EC 2.7.7.9). Catalysed by UTP--glucose-1-phosphate uridylyltransferase: Amuc_1741.

UDP-Xyl/L-Ara biosynthesis, UDP-Glc => UDP-Xyl => UDP-L-Ala (module M00997, partly present)
1) UDP-glucose => UDP-glucuronate. UDP-glucose + H2O + 2 NAD+ <=> UDP-glucuronate + 2 NADH + 2 H+ (R00286, EC 1.1.1.22). Catalysed by UDPglucose 6-dehydrogenase: Amuc_1435.
2) UDP-glucuronate => UDP-D-xylose. UDP-glucuronate <=> UDP-D-xylose + CO2 (R01384, EC 4.1.1.35). Catalysed by UDP-glucuronate decarboxylase: Amuc_1726.
3) UDP-D-xylose <=> UDP-L-arabinose. Reaction R01473. No gene is listed for this step.

GDP-Man biosynthesis, Fru-6P => GDP-Man (module M01000, partly present)
1) D-Fructose 6-phosphate <=> D-Mannose 6-phosphate. D-Mannose 6-phosphate <=> D-Fructose 6-phosphate (R00772, EC 5.3.1.8). Catalysed by mannose-6-phosphate isomerase: Amuc_1245.
2) D-Mannose 6-phosphate <=> D-Mannose 1-phosphate. Reaction R01818. No gene is listed for this step.
3) D-Mannose 1-phosphate <=> GDP-mannose. GTP + D-Mannose 1-phosphate <=> Diphosphate + GDP-mannose (R00885, EC 2.7.7.13). Catalysed by mannose-1-phosphate guanylyltransferase: Amuc_1919; mannose-1-phosphate guanylyltransferase: Amuc_1192.

Further reactions
UDP-N-acetyl-alpha-D-glucosamine => UDP-N-acetyl-3-(1-carboxyvinyl)-D-glucosamine. Phosphoenolpyruvate + UDP-N-acetyl-alpha-D-glucosamine <=> UDP-N-acetyl-3-(1-carboxyvinyl)-D-glucosamine + Orthophosphate (R00660, EC 2.5.1.7). Catalysed by UDP-N-acetylglucosamine 1-carboxyvinyltransferase: Amuc_1895.
N-Acetylmuramate => N-Acetylmuramic acid alpha-1-phosphate. N-Acetylmuramate + ATP <=> N-Acetylmuramic acid alpha-1-phosphate + ADP (R11024, EC 2.7.1.221). Catalysed by N-acetylmuramate 1-kinase: Amuc_1699.
alpha-D-Galactose => alpha-D-Galactose 1-phosphate. ATP + alpha-D-Galactose <=> ADP + alpha-D-Galactose 1-phosphate (R01092, EC 2.7.1.6). Catalysed by galactokinase: Amuc_0969.
UDP-glucose <=> UDP-alpha-D-galactose (R00291, EC 5.1.3.2). Catalysed by UDP-glucose 4-epimerase: Amuc_0029, Amuc_1125.
D-Glucosamine 6-phosphate => D-Fructose 6-phosphate. D-Glucosamine 6-phosphate + H2O <=> D-Fructose 6-phosphate + Ammonia (R00765, EC 3.5.99.6). Catalysed by glucosamine-6-phosphate deaminase: Amuc_1822.
N-Acetyl-D-glucosamine <=> N-Acetyl-D-mannosamine (R01207, EC 5.1.3.8). Catalysed by N-acylglucosamine 2-epimerase: Amuc_1947.
N-Acetyl-D-glucosamine 6-phosphate => D-Glucosamine 6-phosphate. N-Acetyl-D-glucosamine 6-phosphate + H2O <=> D-Glucosamine 6-phosphate + Acetate (R02059, EC 3.5.1.25). Catalysed by N-acetylglucosamine-6-phosphate deacetylase: Amuc_0948.
N-Acetyl-D-glucosamine => N-Acetyl-alpha-D-glucosamine 1-phosphate. N-Acetyl-D-glucosamine + ATP <=> N-Acetyl-alpha-D-glucosamine 1-phosphate + ADP (R08968, EC 2.7.1.162, 2.7.1.-). Catalysed by N-acetylmuramate 1-kinase: Amuc_1699.
Chitobiose => N-Acetyl-D-glucosamine. Chitobiose + H2O <=> 2 N-Acetyl-D-glucosamine (R00022, EC 3.2.1.52). Catalysed by beta-N-acetylhexosaminidase: Amuc_2109, Amuc_2148; hexosaminidase: Amuc_0369, Amuc_0868, Amuc_1032, Amuc_1669, Amuc_2018, Amuc_2019, Amuc_2136.
alpha-D-Glucose 6-phosphate <=> beta-D-Fructose 6-phosphate (R02740, EC 5.3.1.9). Catalysed by glucose-6-phosphate isomerase: Amuc_1975.
alpha-D-Glucose 6-phosphate <=> D-Fructose 6-phosphate (R13199, EC 5.3.1.9). Catalysed by glucose-6-phosphate isomerase: Amuc_1975.
D-Glucose 1-phosphate => dTDP-glucose. dTTP + D-Glucose 1-phosphate <=> Diphosphate + dTDP-glucose (R02328, EC 2.7.7.24). Catalysed by glucose-1-phosphate thymidylyltransferase: Amuc_0208.
D-Fructose => D-Fructose 6-phosphate. ATP + D-Fructose <=> ADP + D-Fructose 6-phosphate (R00760, EC 2.7.1.4). Catalysed by fructokinase: Amuc_0075.

Modules complete in this genome
UDP-Glc biosynthesis, Glc => UDP-Glc (M00549)
